One subsystem of ecModel_batch (Yeast-Species-GEMs, ec_Komagataella_pastoris_GEM), a genome-scale metabolic model of Komagataella pastoris (genes given as their S. cerevisiae orthologs): 3 reactions and 1 gene.

reaction | equation | compartment | EC | gene rule | PMID
L-serine hydro-lyase (adding indole;L-tryptophan-forming) | L-serine + indole => H2O + L-tryptophan | cytoplasm | 4.2.1.122, 4.2.1.20 | PAS_chr3_0634 | -
"(1S,2R)-1-C-(indol-3-yl)glycerol 3-phosphate D-glyceraldehyde-3-phosphate-lyase" | (1S,2R)-1-C-(indol-3-yl)glycerol 3-phosphate => glyceraldehyde 3-phosphate + indole | cytoplasm | 4.1.2.8, 4.2.1.20 | PAS_chr3_0634 | -
"(1S,2R)-1-C-(indol-3-yl)glycerol 3-phosphate D-glyceraldehyde-3-phosphate-lyase" (reversible) | glyceraldehyde 3-phosphate + indole => (1S,2R)-1-C-(indol-3-yl)glycerol 3-phosphate | cytoplasm | 4.1.2.8, 4.2.1.20 | PAS_chr3_0634 | -

Subsystem: "Phenylalanine, tyrosine and tryptophan biosynthesis